7-cyano-7-deazaguanine biosynthesis in Hyphomonas polymorpha PS728

Class: Purine metabolism. Proteins placed by automatic annotation (unreviewed entries).

Member: 6-carboxytetrahydropterin synthase (EC 4.1.2.50). Genes: HPO_02307 (A0A062VKL7)
  7,8-dihydroneopterin 3'-triphosphate + H2O = 6-carboxy-5,6,7,8-tetrahydropterin + triphosphate + acetaldehyde + 2 H(+) [RHEA:27966]
Member: 7-carboxy-7-deazaguanine synthase (EC 4.3.99.3). Genes: queE (HPO_02302, A0A062VI92)
  6-carboxy-5,6,7,8-tetrahydropterin + H(+) = 7-carboxy-7-carbaguanine + NH4(+) [RHEA:27974]
Member: 7-cyano-7-deazaguanine synthase (EC 6.3.4.20). Genes: queC (HPO_02297, A0A062VCI6)
  7-carboxy-7-carbaguanine + NH4(+) + 2 ATP = 7-cyano-7-carbaguanine + 2 AMP + 2 diphosphate + 2 H(+) [RHEA:27982]
